Clusters of the STRING functional association network
Organism: Populus trichocarpa

Mixed, incl. B3 domain-containing protein REM16-like, and Aminotransferase-like, plant mobile domain: A0A2K1X4J6, A0A2K1XYN9, A0A2K1XZG6, A0A3N7FIK7, A0A3N7G5K5, A0A3N7G665, A0A3N7GHG6, B9H581_POPTR, B9HHH5_POPTR, B9HTX0_POPTR
Mixed, incl. Aminotransferase-like, plant mobile domain, and B3 domain-containing protein REM16-like: A0A2K1XZG6, A0A3N7G5K5, B9H581_POPTR, B9HHH5_POPTR, B9HTX0_POPTR
Mixed, incl. B3 domain-containing protein REM16-like, and Inositol polyphosphate 5-phosphatase, plant: A0A2K1X4J6, A0A2K1XYN9, A0A3N7FIK7, A0A3N7G665, A0A3N7GHG6
Mixed, incl. Transcription factor LHW-like, and E3 ubiquitin-protein ligase RFI2: A0A2K1Z1B6, A0A3N7EB88, B9HED8_POPTR, B9HIY4_POPTR, B9HWM2_POPTR, B9N4J3_POPTR
Mixed, incl. FCS-Like Zinc finger 8/MARD1, and Negative regulation of hormone metabolic process: A0A2K1X6J7, A0A2K1Z056, A0A2K2AK30, A0A2K2B698, A0A2K2BSW3, B9GSL8_POPTR, B9HHL3_POPTR, B9I9M4_POPTR, B9IQJ8_POPTR, U5GFW5_POPTR
Mixed, incl. Negative regulation of hormone metabolic process, and FCS-Like Zinc finger 8/MARD1: A0A2K1X6J7, A0A2K1Z056, A0A2K2BSW3, B9GSL8_POPTR, B9I9M4_POPTR
Mixed, incl. FCS-Like Zinc finger 8/MARD1, and ARID/BRIGHT DNA binding domain: A0A2K2AK30, A0A2K2B698, B9HHL3_POPTR, B9IQJ8_POPTR, U5GFW5_POPTR
Mixed, incl. FCS-Like Zinc finger 8/MARD1, and HEAT repeat associated with sister chromatid cohesion: POPTR_T142400, A0A2K1Y4D3, A0A2K1YNG7, A0A2K1ZVK2, A0A2K2BAX3, A0A2K2BHG2, A0A2K2BQ73, A0A3N7EP17, A0A3N7H929, ABF2-1, B9GN28_POPTR, B9HFN5_POPTR, B9HK33_POPTR, B9HUU5_POPTR, U5G2K4_POPTR
Mixed, incl. HEAT repeat associated with sister chromatid cohesion, and Protein of unknown function DUF2045: POPTR_T142400, A0A2K1YNG7, A0A2K2BAX3, A0A2K2BHG2, U5G2K4_POPTR
Mixed, incl. PIN domain, and Protein JASON: A0A2K1Y4D3, A0A2K2BQ73, A0A3N7EP17, B9GN28_POPTR, B9HK33_POPTR, B9HUU5_POPTR
VQ motif, and Innate immune response-activating signal transduction: A0A2K1ZUU7, A0A2K1ZWF3, A0A2K2A022, A0A2K2A4M3, A0A2K2AHJ2, A0A2K2AYF9, A0A2K2BRI6, A0A3N7F7G6, A0A3N7FJ21, B9GGW6_POPTR, B9GQC1_POPTR, B9GTL2_POPTR, B9GUZ2_POPTR, B9H422_POPTR, B9H742_POPTR, B9H7P8_POPTR, B9HDU0_POPTR, B9HFZ4_POPTR, B9HZT6_POPTR, B9I1C7_POPTR, B9I8N7_POPTR, B9IE40_POPTR, B9IGK6_POPTR, B9IHK5_POPTR, B9IHR2_POPTR, B9MZA0_POPTR, B9N1G0_POPTR
VQ motif: A0A2K1ZUU7, A0A2K1ZWF3, A0A2K2A4M3, A0A2K2AHJ2, A0A2K2AYF9, A0A2K2BRI6, A0A3N7FJ21, B9GGW6_POPTR, B9GUZ2_POPTR, B9H422_POPTR, B9H742_POPTR, B9HDU0_POPTR, B9HFZ4_POPTR, B9HZT6_POPTR, B9I1C7_POPTR, B9IE40_POPTR, B9IHK5_POPTR, B9IHR2_POPTR, B9N1G0_POPTR
VQ motif: A0A2K1ZUU7, A0A2K1ZWF3, A0A2K2AHJ2, A0A2K2AYF9, A0A2K2BRI6, B9GGW6_POPTR, B9GUZ2_POPTR, B9H422_POPTR, B9HDU0_POPTR, B9I1C7_POPTR, B9IHR2_POPTR
Mixed, incl. VQ motif-containing protein 1/10, and VQ motif-containing protein 15/22: A0A2K1ZUU7, A0A2K2AHJ2, A0A2K2BRI6, B9HDU0_POPTR, B9I1C7_POPTR, B9IHR2_POPTR
Mixed, incl. VQ motif-containing protein 1/10, and VQ motif-containing protein 5/9/14: A0A2K1ZWF3, A0A2K2AYF9, B9GGW6_POPTR, B9GUZ2_POPTR, B9H422_POPTR
Regulation of cellular defense response, and VQ motif-containing protein 8/17/18/20/21/25: A0A2K2A4M3, B9HZT6_POPTR, B9IE40_POPTR, B9IHK5_POPTR, B9N1G0_POPTR
VQ motif-containing protein 8/17/18/20/21/25, and Cellular heat acclimation: A0A2K2A022, A0A3N7F7G6, B9GQC1_POPTR, B9GTL2_POPTR, B9H7P8_POPTR, B9I8N7_POPTR
Mixed, incl. MT-associated protein TORTIFOLIA1/SPIRAL2-like, and SRC2/BAP, C2 domain: A0A2K1X5W5, A0A2K1YAB2, A0A2K2AT63, A0A2K2AT69, A9PBN8_POPTR, B9GL13_POPTR, B9GXU5_POPTR
Mostly uncharacterized, incl. Cytochrome c oxidase subunit 5c, and Protein of unknown function DUF4666: POPTR_T130000, POPTR_T086900, POPTR_T087000, A0A2K1XJZ1, A0A2K1XTQ5, A0A2K1YNW5, A0A2K1YQ62, A0A2K1Z974, A0A2K1ZA48, A0A2K1ZF97, A0A2K1ZR06, A0A2K1ZU78, A0A2K1ZVM1, A0A2K1ZWL9, A0A2K2AC03, A0A2K2ACQ6, A0A2K2AF05, A0A2K2ANH3, A0A2K2B2D7, A0A2K2BAU3, A0A2K2BK09, A0A2K2BTJ6, A0A3N7EM01, A0A3N7ENF7, A0A3N7ETU5, POPTR_T133350, A0A3N7G294, A0A3N7HIY2, A9P9E1_POPTR, A9PAI7_POPTR, B9GHH1_POPTR, B9GKX1_POPTR, B9GPW9_POPTR, B9GWJ6_POPTR, B9GX75_POPTR, B9H337_POPTR, B9H568_POPTR, B9HC93_POPTR, B9HDH8_POPTR, B9HF63_POPTR, B9HH28_POPTR, B9HVB8_POPTR, B9MW51_POPTR, B9MZ02_POPTR, Q19PK9_POPTR, U5FZI7_POPTR, U7DYY1_POPTR, POPTR_T039500
Mostly uncharacterized, incl. Protein of unknown function DUF4666, and CSC1/OSCA1-like, N-terminal transmembrane domain: POPTR_T130000, POPTR_T086900, POPTR_T087000, A0A2K1XJZ1, A0A2K1XTQ5, A0A2K1YQ62, A0A2K1Z974, A0A2K1ZA48, A0A2K1ZU78, A0A2K1ZVM1, A0A2K1ZWL9, A0A2K2AC03, A0A2K2ACQ6, A0A2K2AF05, A0A2K2ANH3, A0A2K2B2D7, A0A2K2BAU3, A0A2K2BTJ6, A0A3N7ENF7, A0A3N7ETU5, POPTR_T133350, A9PAI7_POPTR, B9GHH1_POPTR, B9GKX1_POPTR, B9GPW9_POPTR, B9GX75_POPTR, B9H337_POPTR, B9H568_POPTR, B9HC93_POPTR, B9HDH8_POPTR, B9HF63_POPTR, B9HH28_POPTR, B9HVB8_POPTR, Q19PK9_POPTR, U5FZI7_POPTR, U7DYY1_POPTR, POPTR_T039500
Mostly uncharacterized, incl. Protein of unknown function DUF4666, and Sigma factor binding protein 1/2: POPTR_T130000, A0A2K1XJZ1, A0A2K1YQ62, A0A2K1ZU78, A0A2K2ANH3, A0A2K2B2D7, A0A2K2BAU3, A0A3N7ENF7, POPTR_T133350, A9PAI7_POPTR, B9GHH1_POPTR, B9GKX1_POPTR, B9GX75_POPTR, B9H337_POPTR, B9HC93_POPTR, B9HF63_POPTR, Q19PK9_POPTR, U7DYY1_POPTR, POPTR_T039500
Mixed, incl. Protein of unknown function DUF4666, and The RING-variant domain is a C4HC3 zinc-finger like motif found in a number of cellular and viral proteins. Some of these proteins have been shown both in vivo and in vitro to have ubiquitin E3 ligase activity.: A0A2K1XJZ1, A0A2K1YQ62, A0A2K2ANH3, A0A2K2B2D7, A0A2K2BAU3, POPTR_T133350, A9PAI7_POPTR, B9GHH1_POPTR, B9GKX1_POPTR, B9HF63_POPTR, POPTR_T039500
Mixed, incl. Protein of unknown function DUF4666, and Xenobiotic transmembrane transporter activity: A0A2K1XJZ1, A0A2K1YQ62, A0A2K2ANH3, A9PAI7_POPTR, B9GKX1_POPTR, POPTR_T039500
Mostly uncharacterized, incl. CSC1/OSCA1-like, N-terminal transmembrane domain, and Protein PLASTID REDOX INSENSITIVE 2: POPTR_T086900, POPTR_T087000, A0A2K1XTQ5, A0A2K1ZA48, A0A2K1ZVM1, A0A2K1ZWL9, A0A2K2AC03, A0A2K2ACQ6, A0A2K2AF05, A0A2K2BTJ6, A0A3N7ETU5, B9GPW9_POPTR, B9H568_POPTR, B9HDH8_POPTR, B9HH28_POPTR, B9HVB8_POPTR, U5FZI7_POPTR
Mixed, incl. Protein PLASTID REDOX INSENSITIVE 2, and Small subunit of serine palmitoyltransferase-like: POPTR_T086900, A0A2K1ZA48, A0A2K1ZWL9, A0A2K2AC03, A0A2K2AF05, A0A2K2BTJ6, A0A3N7ETU5, B9HDH8_POPTR, B9HH28_POPTR, B9HVB8_POPTR
Mixed, incl. Protein PLASTID REDOX INSENSITIVE 2, and S-locus-specific glycoprotein/EP1: POPTR_T086900, A0A2K1ZA48, A0A2K1ZWL9, A0A2K2BTJ6, B9HVB8_POPTR
GTPase HflX, N-terminal, and AMP dimethylallyltransferase activity: A0A2K1ZM08, A0A3N7EIQ9, A0A3N7G1R3, B9HNL8_POPTR, B9HWH1_POPTR, B9HY69_POPTR
Mixed, incl. Domain of unknown function DUF1221, and Domain of unknown function DUF4005: A0A2K1ZF97, A0A2K1ZR06, A0A2K2BK09, A0A3N7G294, A0A3N7HIY2
Mostly uncharacterized, incl. Protein NDR1-like, and Histone chaperone domain CHZ: POPTR_T181400, POPTR_T103700, A0A2K1X403, A0A2K1XE59, A0A2K1XIL0, A0A2K1Y0R6, A0A2K1YAG7, A0A2K1YRU0, A0A2K1ZLJ4, A0A2K2ABY9, A0A2K2BCL7, A0A2K2C702, A9PBI9_POPTR, A9PFK5_POPTR, B9GQG2_POPTR, B9GRR5_POPTR, B9H2E3_POPTR, B9HCW6_POPTR, B9HEJ8_POPTR, B9HP66_POPTR, B9HSX3_POPTR, B9HYE0_POPTR, B9I1H0_POPTR, B9I370_POPTR, B9I8M6_POPTR, B9I8U0_POPTR, B9IPD9_POPTR, B9MXH0_POPTR, B9MZ93_POPTR, B9NAH1_POPTR, U5GEV3_POPTR, U5GX17_POPTR
Mostly uncharacterized, incl. Histone chaperone domain CHZ, and Protein NDR1-like: POPTR_T181400, POPTR_T103700, A0A2K1X403, A0A2K1XE59, A0A2K1Y0R6, A0A2K1YAG7, A0A2K1YRU0, A0A2K1ZLJ4, A0A2K2ABY9, A0A2K2BCL7, A0A2K2C702, A9PBI9_POPTR, B9GQG2_POPTR, B9GRR5_POPTR, B9H2E3_POPTR, B9HCW6_POPTR, B9HEJ8_POPTR, B9HP66_POPTR, B9HSX3_POPTR, B9I1H0_POPTR, B9I370_POPTR, B9I8U0_POPTR, B9IPD9_POPTR, B9MXH0_POPTR, B9MZ93_POPTR, B9NAH1_POPTR, U5GX17_POPTR
Mixed, incl. Histone chaperone domain CHZ, and miRNA-mediated gene silencing: A0A2K1X403, A0A2K1XE59, A0A2K1YAG7, A0A2K1YRU0, A0A2K2BCL7, A0A2K2C702, A9PBI9_POPTR, B9GRR5_POPTR, B9H2E3_POPTR, B9HEJ8_POPTR, B9HP66_POPTR, B9I1H0_POPTR, B9I370_POPTR, B9I8U0_POPTR, B9IPD9_POPTR, B9MXH0_POPTR, B9MZ93_POPTR
Mixed, incl. Histone chaperone domain CHZ, and miRNA-mediated gene silencing: A0A2K1X403, A0A2K1XE59, A0A2K1YAG7, A0A2K1YRU0, A0A2K2C702, B9GRR5_POPTR, B9H2E3_POPTR, B9HP66_POPTR, B9I370_POPTR, B9I8U0_POPTR, B9IPD9_POPTR, B9MZ93_POPTR
Mixed, incl. Josephin-1/2, and Histone chaperone domain CHZ: A0A2K1X403, A0A2K1XE59, A0A2K1YAG7, B9GRR5_POPTR, B9HP66_POPTR, B9I8U0_POPTR
Mixed, incl. Negative regulation of anther dehiscence, and Protein NDR1-like: POPTR_T181400, POPTR_T103700, A0A2K2ABY9, B9GQG2_POPTR, B9HSX3_POPTR, B9NAH1_POPTR, U5GX17_POPTR
Mixed, incl. Protein POLAR-like, and WRC domain: A0A2K1XIL0, A9PFK5_POPTR, B9HYE0_POPTR, B9I8M6_POPTR, U5GEV3_POPTR
Mixed, incl. Response to ozone, and RING-H2 finger protein ATL1/ATL16-like: A0A2K2BUY3, A0A2K2BX11, A0A2K2BXD6, POPTR_T129700, B9GXG9_POPTR, B9GZL4_POPTR, B9HXB9_POPTR, B9IDI8_POPTR
Mixed, incl. Leucine-rich repeat - CC (cysteine-containing) subfamily, and Nodulation: A0A2K1Y1P4, A0A2K1ZVQ1, B9GGH3_POPTR, B9GLE4_POPTR, B9GTP8_POPTR, B9GY71_POPTR, B9H7L8_POPTR, B9I0X2_POPTR, B9IPR2_POPTR, B9NEJ6_POPTR
Leucine-rich repeat - CC (cysteine-containing) subfamily, and Nodulation: B9GLE4_POPTR, B9GTP8_POPTR, B9GY71_POPTR, B9H7L8_POPTR, B9IPR2_POPTR
Mixed, incl. Remorin, C-terminal, and Regulation of long-day photoperiodism, flowering: A0A2K1WSI7, A0A2K2AIK0, A0A2K2B9I0, A0A2K2BRR2, A0A3N7F5Z1, B9HVM6_POPTR, B9I9A2_POPTR, B9IGY3_POPTR
Mixed, incl. Serine/threonine phosphatases, family 2C, catalytic domain, and Barwin family: XGOAT4, A0A2K1XMP5, A0A2K1XTU7, A0A2K1Y0T4, XGOAT3, A0A2K2BKU9, A0A3N7FS58, A0A3N7FYH2, A9PB03_POPTR, A9PGU5_POPTR, B9HM97_POPTR, B9HY97_POPTR, B9MXP6_POPTR, U5FWN7_POPTR
